One subsystem of EMBL GEMs Nocardioides exalbidus DSM 22017, a genome-scale metabolic model of Nocardioides exalbidus DSM 22017: 35 reactions and 23 genes.
The model file names no subsystems; reactions are grouped by the subsystem or pathway that their identifiers have in BiGG, VMH, KEGG or MetaCyc, so a group may be only a fragment of its pathway.

1. Acetoacetate transport via proton symport
   Acetoacetate [extracellular space] + H+ [extracellular space] <-> Acetoacetate [cytosol] + H+ [cytosol]
   Genes: WP_090970192.1

2. Acetaldehyde reversible transport
   Acetaldehyde [extracellular space] <-> Acetaldehyde [cytosol]
   Genes: none (spontaneous)

3. L alanine reversible transport via proton symport
   L-Alanine [extracellular space] + H+ [extracellular space] <-> L-Alanine [cytosol] + H+ [cytosol]
   Genes: WP_090971038.1

4. Alanine-Sodium symporter
   L-Alanine [extracellular space] + Sodium [extracellular space] -> L-Alanine [cytosol] + Sodium [cytosol]
   Genes: WP_090971038.1

5. L arganine reversible transport via proton symport
   L-Arginine [extracellular space] + H+ [extracellular space] -> L-Arginine [cytosol] + H+ [cytosol]
   Genes: WP_090970734.1

6. ARGtiDF
   L-Arginine [extracellular space] <-> L-Arginine [cytosol]
   Genes: WP_090968459.1

7. Butyrate transport via proton symport, reversible
   Butyrate (n-C4:0) [extracellular space] + H+ [extracellular space] <-> Butyrate (n-C4:0) [cytosol] + H+ [cytosol]
   Genes: WP_090970192.1

8. CO2 transporter via diffusion
   CO2 [extracellular space] <-> CO2 [cytosol]
   Genes: none (spontaneous)

9. Deoxycytidine transport in via proton symport
   Deoxycytidine [extracellular space] + H+ [extracellular space] -> Deoxycytidine [cytosol] + H+ [cytosol]
   Genes: WP_090969045.1

10. Deoxyribose transport via ABC system
   ATP [cytosol] + H2O [cytosol] + Deoxyribose [extracellular space] -> ADP [cytosol] + H+ [cytosol] + Phosphate [cytosol] + Deoxyribose [cytosol]

11. Ethanolamine transport via diffusion  extracellular
   Ethanolamine [extracellular space] <-> Ethanolamine [cytosol]

12. Glycine reversible transport via proton symport
   Glycine [extracellular space] + H+ [extracellular space] <-> Glycine [cytosol] + H+ [cytosol]
   Genes: WP_090971038.1

13. Guanine reversible transport via proton symport
   Guanine [extracellular space] + H+ [extracellular space] -> Guanine [cytosol] + H+ [cytosol]
   Genes: WP_090972625.1

14. H2O transport via diffusion
   H2O [extracellular space] <-> H2O [cytosol]
   Genes: WP_090969421.1 (can also be spontaneous)

15. H2St
   Hydrogen sulfide [extracellular space] <-> Hydrogen sulfide [cytosol]
   Genes: none (spontaneous)

16. Hypoxanthine reversible transport via proton symport
   H+ [extracellular space] + Hypoxanthine [extracellular space] -> H+ [cytosol] + Hypoxanthine [cytosol]
   Genes: WP_090972625.1

17. Potassium reversible transport  via proton symport
   H+ [extracellular space] + Potassium [extracellular space] -> H+ [cytosol] + Potassium [cytosol]
   Genes: WP_090967627.1

18. Lactose transport via proton symport
   H+ [extracellular space] + Lactose [extracellular space] <-> H+ [cytosol] + Lactose [cytosol]

19. LYStiDF
   L-Lysine [extracellular space] <-> L-Lysine [cytosol]
   Genes: WP_090968459.1

20. Melibiose transport in via symport
   H+ [extracellular space] + Melibiose [extracellular space] -> H+ [cytosol] + Melibiose [cytosol]

21. Sodium proton antiporter  HNA is 11
   Sodium [cytosol] + H+ [extracellular space] -> H+ [cytosol] + Sodium [extracellular space]
   Genes: WP_090968627.1 or WP_090968736.1 or WP_090968830.1 or WP_090972509.1

22. Sodium proton antiporter (H:NA is 1.5)
   2 Sodium [cytosol] + 3 H+ [extracellular space] -> 3 H+ [cytosol] + 2 Sodium [extracellular space]
   Genes: WP_090970936.1

23. Ammonia reversible transport
   Ammonium [extracellular space] <-> Ammonium [cytosol]
   Genes: WP_090973098.1 (can also be spontaneous)

24. NMN permease
   NMN [extracellular space] -> NMN [cytosol]
   Genes: WP_090971187.1

25. O2 transport  diffusion
   O2 [extracellular space] <-> O2 [cytosol]
   Genes: none (spontaneous)

26. Ornithine transport via diffusion
   Ornithine [extracellular space] <-> Ornithine [cytosol]
   Genes: WP_090968459.1

27. Phosphate reversible transport via symport
   H+ [extracellular space] + Phosphate [extracellular space] <-> H+ [cytosol] + Phosphate [cytosol]
   Genes: WP_090968047.1

28. Pantothenate reversible transport via proton symport
   H+ [extracellular space] + (R)-Pantothenate [extracellular space] <-> H+ [cytosol] + (R)-Pantothenate [cytosol]
   Genes: WP_090968842.1

29. L proline reversible transport via proton symport
   H+ [extracellular space] + L-Proline [extracellular space] <-> H+ [cytosol] + L-Proline [cytosol]
   Genes: WP_090972327.1 or WP_090972533.1

30. Pyridoxine transport via diffusion
   Pyridoxine [extracellular space] <-> Pyridoxine [cytosol]

31. SO4t4 2
   2 Sodium [extracellular space] + Sulfate [extracellular space] -> 2 Sodium [cytosol] + Sulfate [cytosol]
   Genes: WP_090972728.1

32. Spermidine transport out via proton antiport
   Spermidine [cytosol] + H+ [extracellular space] -> H+ [cytosol] + Spermidine [extracellular space]
   Genes: WP_090968155.1

33. Succinate transport via proton symport
   H+ [extracellular space] + Succinate [extracellular space] <-> H+ [cytosol] + Succinate [cytosol]
   Genes: WP_090970534.1

34. Urea transport via facilitate diffusion
   Urea [extracellular space] <-> Urea [cytosol]
   Genes: WP_090967920.1

35. Uridine transport in via proton symport
   H+ [extracellular space] + Uridine [extracellular space] -> H+ [cytosol] + Uridine [cytosol]
   Genes: WP_090969045.1

Genes: WP_090970192.1, WP_090971038.1, WP_090970734.1, WP_090968459.1, WP_090969045.1, WP_090972625.1, WP_090969421.1, WP_090967627.1, WP_090968627.1, WP_090968736.1, WP_090968830.1, WP_090972509.1, WP_090970936.1, WP_090973098.1, WP_090971187.1, WP_090968047.1, WP_090968842.1, WP_090972327.1, WP_090972533.1, WP_090972728.1, WP_090968155.1, WP_090970534.1, WP_090967920.1

Subsystem: Transport, extracellular